# Protein homeostasis > proteolysis > metallopeptidase activities > FtsH endopeptidase activities > FtsH mitochondrial protease complexes > FtsH3/10 matrix-AAA protease heterodimers

Organism: Lonicera japonica
Source: MapMan bin assignment (PLAZA 5.0)

Protein homeostasis > proteolysis > metallopeptidase activities > FtsH endopeptidase activities > FtsH mitochondrial protease complexes > FtsH3/10 matrix-AAA protease heterodimers > component Fts3/10 (2):
Lj2A93T82, Lj2A1066T67

Protein homeostasis > proteolysis > metallopeptidase activities > FtsH endopeptidase activities > FtsH mitochondrial protease complexes > FtsH3/10 matrix-AAA protease heterodimers > component prohibitin (1):
Lj7A606T84

Identifier: 19.4.5.8.1.2
Parent bin: Protein homeostasis > proteolysis > metallopeptidase activities > FtsH endopeptidase activities > FtsH mitochondrial protease complexes
Child terms with annotated genes: Protein homeostasis > proteolysis > metallopeptidase activities > FtsH endopeptidase activities > FtsH mitochondrial protease complexes > FtsH3/10 matrix-AAA protease heterodimers > component Fts3/10 (2); Protein homeostasis > proteolysis > metallopeptidase activities > FtsH endopeptidase activities > FtsH mitochondrial protease complexes > FtsH3/10 matrix-AAA protease heterodimers > component prohibitin (1)
